Organism: Eragrostis curvula. Proteins placed by automatic annotation (unreviewed entries).

Sub-pathway: protein N(6)-(lipoyl)lysine from octanoyl-[acyl-carrier-protein]
Step 1 of 2: lipoyl(octanoyl) transferase (EC 2.3.1.181). Genes: EJB05_55581 (A0A5J9SJI4), EJB05_00634 (A0A5J9WN03)
  octanoyl-[ACP] + L-lysyl-[protein] = N(6)-octanoyl-L-lysyl-[protein] + holo-[ACP] + H(+) [RHEA:17665]
Step 2 of 2: lipoyl synthase (EC 2.8.1.8). Genes: LIP1P (EJB05_36853, A0A5J9UBZ1), LIP1P (EJB05_16850, A0A5J9VIZ4)
  [[Fe-S] cluster scaffold protein carrying a second [4Fe-4S](2+) cluster] + N(6)-octanoyl-L-lysyl-[protein] + 2 oxidized [2Fe-2S]-[ferredoxin] + 2 S-adenosyl-L-methionine + 4 H(+) = [[Fe-S] cluster scaffold protein] + N(6)-[(R)-dihydrolipoyl]-L-lysyl-[protein] + 4 Fe(3+) + 2 hydrogen sulfide + 2 5'-deoxyadenosine + 2 L-methionine + 2 reduced [2Fe-2S]-[ferredoxin] [RHEA:16585]

Not placed at a step:
Other members. Genes: EJB05_55579 (A0A5J9SJE7), EJB05_00639 (A0A5J9WMI8)

Pathway: protein lipoylation via endogenous pathway (protein modification) in Eragrostis curvula.
